Tetrahydrofolate interconversion in Cavia porcellus

Class: One-carbon metabolism. Proteins placed by automatic annotation (unreviewed entries).

Member: glycine hydroxymethyltransferase (EC 2.1.2.1). Genes: Shmt1 (H0V3H0), Shmt2 (H0VMD1)
  (6R)-5,10-methylene-5,6,7,8-tetrahydrofolate + glycine + H2O = (6S)-5,6,7,8-tetrahydrofolate + L-serine [RHEA:15481]
Member: methylenetetrahydrofolate reductase (NADPH) (EC 1.5.1.53); methylenetetrahydrofolate reductase [NAD(P)H] (EC 1.5.1.20). Genes: Mthfr (H0UZL8)
  (6S)-5-methyl-5,6,7,8-tetrahydrofolate + NADP(+) = (6R)-5,10-methylene-5,6,7,8-tetrahydrofolate + NADPH + H(+) [RHEA:19817]
Member: formate--tetrahydrofolate ligase (EC 6.3.4.3). Genes: Mthfd1l (H0VG12)
  (6S)-5,6,7,8-tetrahydrofolate + formate + ATP = (6R)-10-formyltetrahydrofolate + ADP + phosphate [RHEA:20221]
Member: methenyltetrahydrofolate cyclohydrolase (EC 3.5.4.9); methylenetetrahydrofolate dehydrogenase (NADP(+)) (EC 1.5.1.5); formate--tetrahydrofolate ligase (EC 6.3.4.3). Genes: Mthfd1 (H0VMZ6)
  (6R)-5,10-methenyltetrahydrofolate + H2O = (6R)-10-formyltetrahydrofolate + H(+) [RHEA:23700]
  (6R)-5,10-methylene-5,6,7,8-tetrahydrofolate + NADP(+) = (6R)-5,10-methenyltetrahydrofolate + NADPH [RHEA:22812]
  (6S)-5,6,7,8-tetrahydrofolate + formate + ATP = (6R)-10-formyltetrahydrofolate + ADP + phosphate [RHEA:20221]
